1,6-anhydro-N-acetylmuramate degradation in Paraburkholderia silviterrae

Class: Amino-sugar metabolism. Proteins placed by automatic annotation (unreviewed entries).

Member: anhydro-N-acetylmuramic acid kinase (EC 2.7.1.170). Genes: anmK (EYW47_18280, A0A4R5M8Z9)
  1,6-anhydro-N-acetyl-beta-muramate + ATP + H2O = N-acetyl-D-muramate 6-phosphate + ADP + H(+) [RHEA:24952]
